Protein biosynthesis > ribosome biogenesis > rRNA biosynthesis > rRNA transcription > rDNA chromatin transcription factor (NCL)
Calamus simplicifolius, MapMan bin assignment (PLAZA 5.0)

Identifier: 17.1.1.1.1
Parent bin: Protein biosynthesis > ribosome biogenesis > rRNA biosynthesis > rRNA transcription

Genes assigned to this bin (2):
- CALSI_Maker00035933
- CALSI_Maker00044696
